Organism: Miscanthus sinensis
Source: MapMan bin assignment (PLAZA 5.0)

Assembly factor (2):
Misin19G009300, MisinT155000

MinD-interacting factor (2):
Misin11G183700, Misin12G192900

Assembly factor (2):
Misin14G097700, Misin15G113000

Assembly factor (2):
Misin03G254800, Misin04G274600

Assembly regulator (2):
Misin08G016100 MisinT168600

Assembly regulator (2):
Misin11G251900, Misin12G274000

MapMan bin: Cell cycle organisation > organelle division > plastid division > FtsZ ring placement
Identifier: 13.6.1.2
Parent bin: Cell cycle organisation > organelle division > plastid division
Child terms with annotated genes: Cell cycle organisation > organelle division > plastid division > FtsZ ring placement > assembly factor (MinD) (2); Cell cycle organisation > organelle division > plastid division > FtsZ ring placement > MinD-interacting factor (MCD1) (2); Cell cycle organisation > organelle division > plastid division > FtsZ ring placement > assembly factor (MinE) (2); Cell cycle organisation > organelle division > plastid division > FtsZ ring placement > assembly factor (ARC3) (2); Cell cycle organisation > organelle division > plastid division > FtsZ ring placement > assembly regulator (ARC6) (2); Cell cycle organisation > organelle division > plastid division > FtsZ ring placement > assembly regulator (PARC6) (2)
